A/V-type ATP synthase in Rubinisphaera brasiliensis DSM 5305

Genome GCF_000165715.2 (Planctomycetota); 4 of 8 orthologous groups present.

- NtpA, Archaeal/vacuolar-type H+-ATPase catalytic subunit A/Vma1 (COG1155; EC 7.1.2.2): PLABR_RS15205 (WP_013629332.1, 606 aa)
  ATP + H2O + 4 H(+)(in) = ADP + phosphate + 5 H(+)(out)
- NtpB, Archaeal/vacuolar-type H+-ATPase subunit B/Vma2 (COG1156; EC 7.1.2.2): PLABR_RS15235 (WP_013629338.1, 455 aa)
  ATP + H2O + 4 H(+)(in) = ADP + phosphate + 5 H(+)(out)
- NtpI, Archaeal/vacuolar-type H+-ATPase subunit I/STV1 (COG1269; EC 7.1.2.2): PLABR_RS15225 (WP_013629336.1, 617 aa)
  ATP + H2O + 4 H(+)(in) = ADP + phosphate + 5 H(+)(out)
- NtpD, Archaeal/vacuolar-type H+-ATPase subunit D/Vma8 (COG1394; EC 7.1.2.2): PLABR_RS15230 (WP_013629337.1, 207 aa)
  ATP + H2O + 4 H(+)(in) = ADP + phosphate + 5 H(+)(out)
Not found in this genome: NtpE (COG1390), NtpF (COG1436), NtpC (COG1527), NtpH (COG2811)
